A KEGG organism pathway
Organism: Methanococcoides burtonii (Prokaryotes > Archaea > Methanobacteriota > Methanococcoides)
Derived from the reference map by orthology, which does not show that the pathway is active here.

[Genes]
* Mbur_1158: Excinuclease ABC, subunit A [K03701]
* Mbur_2303: Excinuclease ABC, B subunit [K03702]
* Mbur_1467: Excinuclease ABC, C subunit [K03703]
* Mbur_0754: DNA helicase, ATP dependent [K03657; EC 5.6.2.4]
* Mbur_1566: DEAD/DEAH box helicase domain protein [K10844; EC 5.6.2.3]
* Mbur_1764: Single-stranded DNA-binding protein [K07466]
* Mbur_2193: archaeal DNA polymerase sliding clamp [K04802]
* dnl1 (Mbur_1088): DNA ligase 1, ATP-dependent [K10747; EC 6.5.1.1, 6.5.1.6, 6.5.1.7]

This pathway is Nucleotide excision repair - Methanococcoides burtonii.
KEGG pathway mbu03420
Class: Genetic Information Processing > Replication and repair
